One subsystem of EMBL GEMs Faecalibaculum rodentium Alo17, a genome-scale metabolic model of Faecalibaculum rodentium Alo17: 8 reactions and 5 genes.
The model file names no subsystems; reactions are grouped by the subsystem or pathway that their identifiers have in BiGG, VMH, KEGG or MetaCyc, so a group may be only a fragment of its pathway.

1. Fumarase, EC 4.2.1.2
   Fumarate + H2O <-> L-Malate  (cytosol)
   Genes: aalo17_RS03800 [WP_067555791_1]

2. Malate dehydrogenase, EC 1.1.1.37
   L-Malate + NAD+ <-> H+ + NADH + Oxaloacetate  (cytosol)
   Genes: aalo17_RS10620 [WP_082743384_1]

3. Citrate synthase, EC 2.3.3.3
   Acetyl-CoA + H2O + Oxaloacetate -> Citrate + CoA + H+  (cytosol)
   Genes: aalo17_RS07625 [WP_067557739_1]

4. Aconitase, EC 4.2.1.3
   Citrate <-> Isocitrate  (cytosol)
   Genes: aalo17_RS07620 [WP_067557736_1]

5. Aconitase (half-reaction B, Isocitrate hydro-lyase), EC 4.2.1.3
   Cis-Aconitate + H2O <-> Isocitrate  (cytosol)
   Genes: aalo17_RS07620 [WP_067557736_1]

6. Isocitrate dehydrogenase (NADP), EC 1.1.1.42
   Isocitrate + NADP+ <-> 2-Oxoglutarate + CO2 + NADPH  (cytosol)
   Genes: aalo17_RS07630 [WP_067557742_1]

7. Aconitase (half-reaction A, Citrate hydro-lyase), EC 4.2.1.3
   Citrate <-> Cis-Aconitate + H2O  (cytosol)
   Genes: aalo17_RS07620 [WP_067557736_1]

8. Succinyl-CoA synthetase (ADP-forming), EC 6.2.1.5
   ATP + CoA + Succinate <-> ADP + Phosphate + Succinyl-CoA  (cytosol)

Genes: aalo17_RS07620, aalo17_RS07625, aalo17_RS03800, aalo17_RS07630, aalo17_RS10620

Subsystem: Citric Acid Cycle